# Nutrient uptake > metal homeostasis > copper > regulation > copper homeostasis regulator (SPL7)

Organism: Solanum tuberosum
Source: MapMan bin assignment (PLAZA 5.0)

Genes assigned to this bin (1):
- LOC102589373 (squamosa promoter-binding-like protein 7)

Identifier: 25.4.3.1.1
Parent bin: Nutrient uptake > metal homeostasis > copper > regulation
